Cell wall biosynthesis in Raoultella ornithinolytica ornithinolytica strain S12
Subsystem of AGORA2 Raoultella ornithinolytica ornithinolytica strain S12, a genome-scale metabolic model of Raoultella ornithinolytica ornithinolytica strain S12, version 2.01. It holds 34 reactions and 22 genes.

reaction | equation | compartment | EC | gene rule | PMID
ETHAAL: Ethanolamine ammonia-lyase | Ethanolamine => Acetaldehyde + Ammonium | cytosol | 4.3.1.7 | TE10_RS07285 or TE10_RS07280 | -
G1PACT: glucosamine-1-phosphate N-acetyltransferase | Acetyl-CoA + D-Glucosamine 1-phosphate => N-Acetyl-D-glucosamine 1-phosphate + CoA + H+ | cytosol | 2.3.1.157 | TE10_RS02305 and TE10_RS02305 | -
GLNSP1: glutamine synthetase (uaaAgld) | ATP + Ammonium + Undecaprenyl-diphospho-N-acetylmuramoyl-(N-acetylglucosamine)-L-alanyl-D-glutamyl-L-lysyl-D-alanyl-D-alanine => ADP + H+ + phosphate + Undecaprenyl-diphospho-N-acetylmuramoyl-(N-acetylglucosamine)-L-alanyl-D-glutaminyl-L-lysyl-D-alanyl-D-alanine | cytosol | 6.3.1.2 | TE10_RS02520 | -
HDG3PACT: Hexadecanoyl(palmitoyl)-glycerol-3-phosphate O-acyltransferase | Glycerol 3-phosphate + fa6coa,Iso-C16:0 CoA Isohexadecanoyl-CoA <=> 1-hexadecanoyl-sn-glycerol 3-phosphate + CoA | cytosol | - | TE10_RS03740 or (TE10_RS11335 and TE10_RS24315) | -
PGAMT: phosphoglucosamine mutase | D-Glucosamine 1-phosphate <=> D-Glucosamine 6-phosphate | cytosol | 5.4.2.10 | TE10_RS24890 | -
SGAT: Stearoyl-glycerol-3-phosphate O-acyltransferase | Glycerol 3-phosphate + Stearoyl-CoA (n-C18:0CoA) => 1-octadecanoyl-sn-glycerol 3-phosphate + CoA | cytosol | - | TE10_RS03740 or (TE10_RS11335 and TE10_RS24315) | -
TDG3PACT: Tetradecanoyl-CoA(myristoyl)-glycerol-3-phosphate O-acyltransferase | Glycerol 3-phosphate + Tetradecanoyl-CoA (n-C14:0CoA) <=> 1-tetradecanoyl-sn-glycerol 3-phosphate + CoA | cytosol | - | TE10_RS03740 or (TE10_RS11335 and TE10_RS24315) | -
TDPAGTA: dTDP-4-amino-4,6-dideoxy-D-glucose transaminase | dTDP-4-dehydro-6-deoxy-alpha-D-glucose(2-) + L-glutamate => 2-Oxoglutarate + dTDP-4-amino-4,6-dideoxy-D-galactose | cytosol | 2.6.1.59 | TE10_RS03055 | -
TDPADGAT: dTDP-4-amino-4,6-dideoxy-D-glucose acetyltransferase | Acetyl-CoA + dTDP-4-amino-4,6-dideoxy-D-galactose => CoA + dTDP-4-acetamido-4,6-dideoxy-D-galactose + H+ | cytosol | 2.3.1.210 | TE10_RS03050 | -
TDPDRE: DTDP-4-Dehydrorhamnose 3, 5-Epimerase | dTDP-4-dehydro-6-deoxy-alpha-D-glucose(2-) => dTDP-4-dehydro-6-deoxy-L-mannose(2-) | cytosol | 5.1.3.13 | TE10_RS19195 | -
TECA5S140: myristoyl-lipoteichoic acid synthesis (n=24), linked, N-acetylglucosamine substituted | Myristoyllipoteichoic acid (n=24), linked, unsubstituted + 24 UDP-N-acetyl-alpha-D-glucosamine(2-) <=> 24 H+ + Myristoyllipoteichoic acid (n=24), linked, N-acetyl-D-glucosamine + 24 UDP | cytosol | 2.7.8.- | TE10_RS03030 | -
TECA5S160: palmitoyl-lipoteichoic acid synthesis (n=24), linked, N-acetylglucosamine substituted | Palmitoyllipoteichoic acid (n=24), linked, unsubstituted + 24 UDP-N-acetyl-alpha-D-glucosamine(2-) <=> 24 H+ + Palmitoyllipoteichoic acid (n=24), linked, N-acetyl-D-glucosamine + 24 UDP | cytosol | 2.7.8.- | TE10_RS03030 | -
TECA5S180: stearoyl-lipoteichoic acid synthesis (n=24), linked, N-acetylglucosamine substituted | Stearoyllipoteichoic acid (n=24), linked, unsubstituted + 24 UDP-N-acetyl-alpha-D-glucosamine(2-) <=> 24 H+ + Stearoyllipoteichoic acid (n=24), linked, N-acetyl-D-glucosamine + 24 UDP | cytosol | 2.7.8.- | TE10_RS03030 | -
TECA5SAI15: anteisopentadecanoyl-lipoteichoic acid synthesis (n=24), linked, N-acetylglucosamine substituted | Anteisopentadecanoyllipoteichoic acid (n=24), linked, unsubstituted + 24 UDP-N-acetyl-alpha-D-glucosamine(2-) <=> Anteisopentadecanoyllipoteichoic acid (n=24), linked, N-acetyl-D-glucosamine + 24 H+ + 24 UDP | cytosol | 2.7.8.- | TE10_RS03030 | -
TECA5SAI17: anteisoheptadecanoyl-lipoteichoic acid synthesis (n=24), linked, N-acetylglucosamine substituted | Anteisoheptadecanoyllipoteichoic acid (n=24), linked, unsubstituted + 24 UDP-N-acetyl-alpha-D-glucosamine(2-) <=> Anteisoheptadecanoyllipoteichoic acid (n=24), linked, N-acetyl-D-glucosamine + 24 H+ + 24 UDP | cytosol | 2.7.8.- | TE10_RS03030 | -
TECA5SI14: isotetradecanoyl-lipoteichoic acid synthesis (n=24), linked, N-acetylglucosamine substituted | Isotetradecanoyllipoteichoic acid (n=24), linked, unsubstituted + 24 UDP-N-acetyl-alpha-D-glucosamine(2-) <=> 24 H+ + Isotetradecanoyllipoteichoic acid (n=24), linked, N-acetyl-D-glucosamine + 24 UDP | cytosol | 2.7.8.- | TE10_RS03030 | -
TECA5SI15: isopentadecanoyl-lipoteichoic acid synthesis (n=24), linked, N-acetylglucosamine substituted | Isopentadecanoyllipoteichoic acid (n=24), linked, unsubstituted + 24 UDP-N-acetyl-alpha-D-glucosamine(2-) <=> 24 H+ + Isopentadecanoyllipoteichoic acid (n=24), linked, N-acetyl-D-glucosamine + 24 UDP | cytosol | 2.7.8.- | TE10_RS03030 | -
TECA5SI16: isohexadecanoyl-lipoteichoic acid synthesis (n=24), linked, N-acetylglucosamine substituted | Isohexadecanoyllipoteichoic acid (n=24), linked, unsubstituted + 24 UDP-N-acetyl-alpha-D-glucosamine(2-) <=> 24 H+ + Isohexadecanoyllipoteichoic acid (n=24), linked, N-acetyl-D-glucosamine + 24 UDP | cytosol | 2.7.8.- | TE10_RS03030 | -
TECA5SI17: isoheptadecanoyl-lipoteichoic acid synthesis (n=24), linked, N-acetylglucosamine substituted | Isoheptadecanoyllipoteichoic acid (n=24), linked, unsubstituted + 24 UDP-N-acetyl-alpha-D-glucosamine(2-) <=> 24 H+ + Isoheptadecanoyllipoteichoic acid (n=24), linked, N-acetyl-D-glucosamine + 24 UDP | cytosol | 2.7.8.- | TE10_RS03030 | -
UAPGR: UDP-N-acetylenolpyruvoylglucosamine reductase | H+ + NADPH + UDP-N-acetyl-3-O-(1-carboxyvinyl)-D-glucosamine => NADP+ + UDP-N-acetylmuramate | cytosol | 1.1.1.158 | TE10_RS03375 | -
UAMAS: UDP-N-acetylmuramoyl-L-alanine synthetase | L-alanine + ATP + UDP-N-acetylmuramate => ADP + H+ + phosphate + UDP-N-acetylmuramoyl-L-alanine | cytosol | 6.3.2.8 | TE10_RS06225 | -
UAMAGS: UDP-N-acetylmuramoyl-L-alanyl-D-glutamate synthetase | ATP + D-Glutamate + UDP-N-acetylmuramoyl-L-alanine => ADP + H+ + phosphate + UDP-N-acetylmuramoyl-L-alanyl-D-glutamate | cytosol | 6.3.2.9 | TE10_RS06210 | -
UAAGDS: UDP-N-acetylmuramoyl-L-alanyl-D-glutamyl-meso-2,6-diaminopimelate synthetase | meso-2,6-Diaminoheptanedioate + ATP + UDP-N-acetylmuramoyl-L-alanyl-D-glutamate => ADP + H+ + phosphate + UDP-N-acetylmuramoyl-L-alanyl-D-gamma-glutamyl-meso-2,6-diaminopimelate | cytosol | 6.3.2.13 | TE10_RS06195 | -
UGMDDS: UDP-N-acetylmuramoyl-L-alanyl-D-glutamyl-meso-2,6-diaminopimeloyl-D-alanyl-D-alanine synthetase | D-Alanyl-D-alanine + ATP + UDP-N-acetylmuramoyl-L-alanyl-D-gamma-glutamyl-meso-2,6-diaminopimelate => ADP + H+ + phosphate + UDP-N-acetylmuramoyl-L-alanyl-D-glutamyl-meso-2,6-diaminopimeloyl-D-alanyl-D-alanine | cytosol | 6.3.2.15 | - | -
PAPPT3: phospho-N-acetylmuramoyl-pentapeptide-transferase (meso-2,6-diaminopimelate) | Undecaprenyl phosphate + UDP-N-acetylmuramoyl-L-alanyl-D-glutamyl-meso-2,6-diaminopimeloyl-D-alanyl-D-alanine => Undecaprenyl-diphospho-N-acetylmuramoyl-L-alanyl-D-glutamyl-meso-2,6-diaminopimeloyl-D-alanyl-D-alanine + UMP | cytosol | 2.7.8.13 | TE10_RS06205 | -
UAGPT3: UDP-N-acetylglucosamine-N-acetylmuramyl-(pentapeptide)pyrophosphoryl-undecaprenol N-acetylglucosamine transferase | UDP-N-acetyl-alpha-D-glucosamine(2-) + Undecaprenyl-diphospho-N-acetylmuramoyl-L-alanyl-D-glutamyl-meso-2,6-diaminopimeloyl-D-alanyl-D-alanine => H+ + Undecaprenyl-diphospho-N-acetylmuramoyl-(N-acetylglucosamine)-L-ala-D-glu-meso-2,6-diaminopimeloyl-D-ala-D-ala + UDP | cytosol | 2.4.1.227 | TE10_RS06220 | -
GLNSP3: glutamine synthetase (uaagmda) | ATP + Ammonium + Undecaprenyl-diphospho-N-acetylmuramoyl-(N-acetylglucosamine)-L-ala-D-glu-meso-2,6-diaminopimeloyl-D-ala-D-ala => ADP + H+ + phosphate + Undecaprenyl-diphospho-N-acetylmuramoyl-(N-acetylglucosamine)-L-alanyl-D-glutaminyl-meso-2,6-diaminopimeloyl-D-alanyl-D-alanine | cytosol | 6.3.1.2 | TE10_RS02520 | -
PEPGLY: Peptidoglycan subunit synthesis | Peptidoglycan polymer (n-1 subunits) + H+ + Undecaprenyl-diphospho-N-acetylmuramoyl-(N-acetylglucosamine)-L-ala-D-glu-meso-2,6-diaminopimeloyl-D-ala-D-ala => Peptidoglycan polymer (n subunits) + CO2 + Undecaprenyl diphosphate | cytosol | - | TE10_RS06565 or TE10_RS00435 | -
UDCPDP: undecaprenyl-diphosphatase | H2O + Undecaprenyl diphosphate => H+ + phosphate + Undecaprenyl phosphate | cytosol | 3.6.1.27 | TE10_RS24305 | -
ACGAMT: UDP-N-acetylglucosamine:undecaprenylphosphate N-acetylglucosamine -1-phosphate transferase | UDP-N-acetyl-alpha-D-glucosamine(2-) + Undecaprenyl phosphate => UMP + Undecaprenyl diphospho N-acetyl-glucosamine | cytosol | 2.7.8.33 | TE10_RS03030 | -
PAPPT2: phospho-N-acetylmuramoyl-pentapeptide-transferase (gamma-glutamate) | UDP-N-acetylmuramoyl-L-alanyl-gamma-D-glutamyl-L-lysyl-D-alanyl-D-alanine + Undecaprenyl phosphate => Undecaprenyl-diphospho-N-acetylmuramoyl-L-alanyl-gamma-D-glutamyl-L-lysyl-D-alanyl-D-alanine + UMP | cytosol | 2.7.8.13 | TE10_RS06205 | -
UAGPT2: UDP-N-acetylglucosamine-N-acetylmuramyl-(pentapeptide)pyrophosphoryl-undecaprenol N-acetylglucosamine transferase | Undecaprenyl-diphospho-N-acetylmuramoyl-L-alanyl-gamma-D-glutamyl-L-lysyl-D-alanyl-D-alanine + UDP-N-acetyl-alpha-D-glucosamine(2-) => H+ + Undecaprenyl-diphospho-N-acetylmuramoyl-(N-acetylglucosamine)-L-alanyl-gamma-D-glutamyl-L-lysyl-D-alanyl-D-alanine + UDP | cytosol | 2.4.1.227 | TE10_RS06220 | -
GLNSP2: glutamine synthetase (uaaGgla) | ATP + Ammonium + Undecaprenyl-diphospho-N-acetylmuramoyl-(N-acetylglucosamine)-L-alanyl-gamma-D-glutamyl-L-lysyl-D-alanyl-D-alanine => ADP + H+ + phosphate + Undecaprenyl-diphospho-N-acetylmuramoyl-(N-acetylglucosamine)-L-alanyl-D-isoglutaminyl-L-lysyl-D-alanyl-D-alanine | cytosol | 6.3.1.2 | TE10_RS02520 | -
UDCPDPS: Undecaprenyl diphosphate synthase | Farnesyl diphosphate + 8 Isopentenyl diphosphate => 8 Diphosphate + Undecaprenyl diphosphate | cytosol | 2.5.1.31 | TE10_RS06680 | -

Genes: TE10_RS03030, TE10_RS07285, TE10_RS07280, TE10_RS02305, TE10_RS02520, TE10_RS03740, TE10_RS11335, TE10_RS24315, TE10_RS06205, TE10_RS06565, TE10_RS00435, TE10_RS24890, TE10_RS03050, TE10_RS03055, TE10_RS19195, TE10_RS06195, TE10_RS06220, TE10_RS06210, TE10_RS06225, TE10_RS03375, TE10_RS24305, TE10_RS06680